# Pseudomonas sp. NMS19W

Carbohydrate-active enzymes of this genome, by CAZy family (locus or protein name [GenBank protein]).
Taxonomy ID: 3079768
Lineage: cellular organisms; Bacteria; Pseudomonadati; Pseudomonadota; Gammaproteobacteria; Pseudomonadales; Pseudomonadaceae; Pseudomonas; unclassified Pseudomonas
Glycoside Hydrolases (GH) in 30 proteins; GlycosylTransferases (GT) in 46 proteins; Polysaccharide Lyases (PL) in 2 proteins; Carbohydrate Esterases (CE) in 4 proteins; Auxiliary Activitys (AA) in 1 proteins; Carbohydrate-Binding Modules (CBM) in 8 proteins

GH3 (2): R1A29_18810 (NagZ) [XYC96780.1]; R1A29_06080 (BglX) [XYC99852.1]
GH13 (3): R1A29_12790 (TreS) [XYD01055.1]; R1A29_12850 [XYD01067.1]; R1A29_12785 [XYD01054.1]
GH15 (1): R1A29_08815 [XYD00347.1]
GH17+GT2 (1): R1A29_05005 [XYC99655.1]
GH19 (2): R1A29_05445 [XYC99736.1]; R1A29_12530 [XYD01008.1]
GH23 (4): R1A29_09510 [XYD00461.1]; R1A29_19655 [XYC96933.1]; R1A29_18875 [XYC96792.1]; R1A29_04560 (MltF) [XYC99576.1]
GH23+CBM50+CBM50 (1): R1A29_10595 [XYD00658.1]
GH33 (1): R1A29_11640 [XYD00848.1]
GH50 (1): R1A29_05725 [XYC99786.1]
GH73 (1): R1A29_07110 (FlgJ) [XYD00042.1]
GH77 (1): R1A29_12855 (MalQ) [XYD01068.1]
GH102 (1): R1A29_26765 [XYC98208.1]
GH103 (2): R1A29_25160 [XYC97917.1]; R1A29_25195 (MltB) [XYC97923.1]
GH104 (1): R1A29_15560 (fragment) [XYC96200.1]
GH186 (2): R1A29_01355 [XYC98989.1]; R1A29_04750 [XYC99610.1]
GHnc (2): R1A29_13335 [XYD01158.1]; R1A29_18690 [XYC96758.1]
GT2 (9): R1A29_01900 [XYC99092.1]; R1A29_01360 (MdoH) [XYC98990.1]; R1A29_00295 (PgaC) [XYC98793.1]; R1A29_09740 [XYD00504.1]; R1A29_14525 (ArnC) [XYD01368.1]; R1A29_07165 [XYD00053.1]; R1A29_09735 [XYD00503.1]; R1A29_01680 [XYC99051.1]; R1A29_12820 [XYD01061.1]
GT2+GT2+GTnc (1): R1A29_07125 [XYD00045.1]
GT4 (14): R1A29_19875 [XYC96972.1]; R1A29_28920 [XYC98598.1]; R1A29_01880 [XYC99089.1]; R1A29_19870 (fragment) [XYC96971.1]; R1A29_19880 [XYC96973.1]; R1A29_04030 [XYC99477.1]; R1A29_28925 [XYC98599.1]; R1A29_18675 [XYC96756.1]; R1A29_01850 [XYC99083.1]; R1A29_28935 [XYC98600.1]; R1A29_09750 [XYD00506.1]; R1A29_01895 [XYC99091.1]; R1A29_19860 [XYC96969.1]; R1A29_19815 [XYC96961.1]
GT5 (1): R1A29_12865 (GlgA) [XYD01070.1]
GT9 (1): R1A29_01840 (WaaF) [XYC99082.1]
GT19 (1): R1A29_05125 (LpxB) [XYC99677.1]
GT28 (1): R1A29_23655 (MurG) [XYC97645.1]
GT30 (1): R1A29_01965 (WaaA) [XYC99105.1]
GT35 (1): R1A29_01235 [XYC98965.1]
GT51 (3): R1A29_24320 (MrcB) [XYC97760.1]; R1A29_01510 [XYC99019.1]; R1A29_27065 (MtgA) [XYC98265.1]
GT83 (2): R1A29_14490 (ArnT) [XYD01361.1]; R1A29_14540 (ArnT) [XYD01371.1]
GT104 (1): R1A29_19555 (EarP) [XYC96913.1]
GT119 (2): R1A29_23660 (FtsW) [XYD01508.1]; R1A29_25200 (RodA) [XYD01520.1]
GT121 (2): R1A29_09745 [XYD00505.1]; R1A29_01915 [XYC99095.1]
GTnc (4): R1A29_13385 [XYD01167.1]; R1A29_07190 (PseG) [XYD00058.1]; R1A29_19885 [XYC96974.1]; R1A29_15090 (NrfB) [XYC96120.1]
PL5 (1): R1A29_04325 [XYC99531.1]
PL7 (1): R1A29_26685 [XYC98193.1]
CE4 (1): R1A29_08120 (PuuE) [XYD00221.1]
CE4+GH153 (1): R1A29_00290 (PgaB) [XYC98792.1]
CE9 (1): R1A29_04590 (NagA) [XYC99581.1]
CE11 (1): R1A29_23625 (LpxC) [XYC97640.1]
AA10 (1): R1A29_17220 [XYC96504.1]
CBM48+GH13 (3): R1A29_12795 (GlgB) [XYD01056.1]; R1A29_12860 (TreZ) [XYD01069.1]; R1A29_12840 (GlgX) [XYD01065.1]
CBM50 (4): R1A29_05210 [XYC99692.1]; R1A29_29160 [XYC98644.1]; R1A29_02130 [XYC99135.1]; R1A29_00805 (LysM) [XYC98887.1]